# Butanoate metabolism - Serratia quinivorans
KEGG pathway squ00650
Organism: Serratia quinivorans (Prokaryotes > Bacteria > Enterobacteria > Serratia)
The steps and any description are KEGG's general ones. This genome's genes are matched to them by orthology.
Class: Metabolism > Carbohydrate metabolism

[GABA (gamma-Aminobutyrate) shunt (module M00027, partly present)]
Step 1: L-Glutamate => 4-Aminobutanoate. Reaction R00261. No gene is listed for this step.
Step 2: 4-Aminobutanoate <=> Succinate semialdehyde. 4-Aminobutanoate + 2-Oxoglutarate <=> Succinate semialdehyde + L-Glutamate (R01648, EC 2.6.1.19). Catalysed by 4-aminobutyrate aminotransferase: E4343_19245.
Step 3: Succinate semialdehyde => Succinate. Succinate semialdehyde + NAD+ + H2O <=> Succinate + NADH + H+ (R00713, EC 1.2.1.16). Catalysed by succinate-semialdehyde dehydrogenase / glutarate-semialdehyde dehydrogenase: E4343_19250, E4343_03515, E4343_00545. Alternatively: Succinate semialdehyde + NADP+ + H2O <=> Succinate + NADPH + H+ (R00714, EC 1.2.1.16, 1.2.1.79). Catalysed by succinate-semialdehyde dehydrogenase / glutarate-semialdehyde dehydrogenase: E4343_19250, E4343_03515, E4343_00545.

[Further reactions]
Acetyl-CoA <=> Acetoacetyl-CoA. 2 Acetyl-CoA <=> CoA + Acetoacetyl-CoA (R00238, EC 2.3.1.9). Catalysed by acetyl-CoA C-acetyltransferase: E4343_13690.
Acetoacetate <=> (R)-3-Hydroxybutanoate. (R)-3-Hydroxybutanoate + NAD+ <=> Acetoacetate + NADH + H+ (R01361, EC 1.1.1.30). Catalysed by 3-hydroxybutyrate dehydrogenase: E4343_13675.
Acetoacetate <=> Acetoacetyl-CoA. Succinyl-CoA + Acetoacetate <=> Succinate + Acetoacetyl-CoA (R00410, EC 2.8.3.5). Catalysed by 3-oxoacid CoA-transferase subunit A: E4343_13700; 3-oxoacid CoA-transferase subunit B: E4343_13695.
Succinate <=> Fumarate. Quinone + Succinate <=> Hydroquinone + Fumarate (R02164, EC 1.3.5.1). Catalysed by succinate dehydrogenase flavoprotein subunit: sdhA (E4343_09935); succinate dehydrogenase iron-sulfur subunit: E4343_09930; succinate dehydrogenase cytochrome b subunit: sdhC (E4343_09945); succinate dehydrogenase membrane anchor subunit: sdhD (E4343_09940); succinate dehydrogenase flavoprotein subunit: frdA (E4343_14585); succinate dehydrogenase iron-sulfur subunit: E4343_14590; succinate dehydrogenase subunit C: frdC (E4343_14595); succinate dehydrogenase subunit D: frdD (E4343_14600).
Pyruvate => Acetyl-CoA. Acetyl-CoA + Formate <=> CoA + Pyruvate (R00212, EC 2.3.1.54). Catalysed by formate C-acetyltransferase: pflB (E4343_07625).
Pyruvate => (S)-2-Acetolactate. (S)-2-Acetolactate + CO2 <=> 2 Pyruvate (R00226, EC 2.2.1.6). Catalysed by acetolactate synthase I/II/III large subunit: alsS (E4343_23540), ilvI (E4343_12860), ilvB (E4343_12940), E4343_17045, E4343_20610, E4343_24295; acetolactate synthase I/III small subunit: ilvN (E4343_12855), E4343_12945; acetolactate synthase II small subunit: ilvM (E4343_17050).
(S)-2-Acetolactate => (R)-Acetoin. (S)-2-Acetolactate <=> (R)-Acetoin + CO2 (R02948, EC 4.1.1.5). Catalysed by acetolactate decarboxylase: budA (E4343_23535).
Diacetyl => (S)-Acetoin. Diacetyl + NADH + H+ <=> (S)-Acetoin + NAD+ (R09078, EC 1.1.1.304). Catalysed by meso-butanediol dehydrogenase / (S,S)-butanediol dehydrogenase / diacetyl reductase: E4343_05900.
(S)-Acetoin <=> (S,S)-Butane-2,3-diol. (S,S)-Butane-2,3-diol + NAD+ <=> (S)-Acetoin + NADH + H+ (R03707, EC 1.1.1.76). Catalysed by meso-butanediol dehydrogenase / (S,S)-butanediol dehydrogenase / diacetyl reductase: E4343_05900.
Pyruvate => Acetyl-CoA. 2 Reduced ferredoxin + Acetyl-CoA + CO2 + 2 H+ <=> 2 Oxidized ferredoxin + Pyruvate + CoA (R01196, EC 1.2.7.1). Catalysed by pyruvate-ferredoxin/flavodoxin oxidoreductase: nifJ (E4343_03200).
Butanal => Butanoyl-CoA. Butanal + CoA + NAD+ <=> Butanoyl-CoA + NADH + H+ (R01172, EC 1.2.1.10). Catalysed by acetaldehyde dehydrogenase / alcohol dehydrogenase: adhE (E4343_02580); acetaldehyde dehydrogenase: E4343_00885.
Crotonoyl-CoA => Butanoyl-CoA. Butanoyl-CoA + NAD+ <=> Crotonoyl-CoA + NADH + H+ (R01171, EC 1.3.1.44). Catalysed by enoyl-[acyl-carrier protein] reductase / trans-2-enoyl-CoA reductase (NAD+): E4343_06400.
Crotonoyl-CoA <=> (S)-3-Hydroxybutanoyl-CoA. (S)-3-Hydroxybutanoyl-CoA <=> Crotonoyl-CoA + H2O (R03026, EC 4.2.1.17). Catalysed by enoyl-CoA hydratase: E4343_00635; 3-hydroxyacyl-CoA dehydrogenase / enoyl-CoA hydratase / 3-hydroxybutyryl-CoA epimerase: fadJ (E4343_23865); 3-hydroxyacyl-CoA dehydrogenase / enoyl-CoA hydratase / 3-hydroxybutyryl-CoA epimerase / enoyl-CoA isomerase: fadB (E4343_14955).
(S)-3-Hydroxybutanoyl-CoA <=> Acetoacetyl-CoA. (S)-3-Hydroxybutanoyl-CoA + NAD+ <=> Acetoacetyl-CoA + NADH + H+ (R01975, EC 1.1.1.35). Catalysed by 3-hydroxyacyl-CoA dehydrogenase / enoyl-CoA hydratase / 3-hydroxybutyryl-CoA epimerase: fadJ; 3-hydroxyacyl-CoA dehydrogenase / enoyl-CoA hydratase / 3-hydroxybutyryl-CoA epimerase / enoyl-CoA isomerase: fadB.
(S)-3-Hydroxybutanoyl-CoA <=> Acetoacetyl-CoA. (S)-3-Hydroxybutanoyl-CoA + NADP+ <=> Acetoacetyl-CoA + NADPH + H+ (R01976, EC 1.1.1.157). Catalysed by 3-hydroxybutyryl-CoA dehydrogenase: E4343_00625, E4343_07025, E4343_13685.
(S)-3-Hydroxybutanoyl-CoA <=> (R)-3-Hydroxybutanoyl-CoA (R03276, EC 5.1.2.3). Catalysed by 3-hydroxyacyl-CoA dehydrogenase / enoyl-CoA hydratase / 3-hydroxybutyryl-CoA epimerase: fadJ; 3-hydroxyacyl-CoA dehydrogenase / enoyl-CoA hydratase / 3-hydroxybutyryl-CoA epimerase / enoyl-CoA isomerase: fadB.
Maleic acid <=> Fumarate (R01087, EC 5.2.1.1). Catalysed by maleate isomerase: E4343_04645.
meso-2,3-Butanediol <=> (R)-Acetoin. meso-2,3-Butanediol + NAD+ <=> (R)-Acetoin + NADH + H+ (R10505, EC 1.1.1.-). Catalysed by meso-butanediol dehydrogenase / (S,S)-butanediol dehydrogenase / diacetyl reductase: E4343_05900.

[Compounds on the reference map, across all species]
Pyruvate; Acetyl-CoA; L-Glutamate; 2-Oxoglutarate; Succinate; Succinyl-CoA; Fumarate; Methanol; Butanoyl-CoA; Acetoacetate; Acetone; Succinate semialdehyde; Butanoic acid; Acetoacetyl-CoA; 4-Aminobutanoate; (S)-3-Hydroxy-3-methylglutaryl-CoA; (R)-Malate; Diacetyl; (R)-Acetoin; Crotonoyl-CoA; 4-Hydroxybutanoic acid; (R)-3-Hydroxybutanoate; (S)-3-Hydroxybutanoyl-CoA; Maleic acid; Butanal; (S)-Acetoin; Propan-2-ol; Vinylacetyl-CoA; Glutaconyl-1-CoA; Butanoylphosphate; 2-Hydroxyglutarate; (R,R)-Butane-2,3-diol; (S,S)-Butane-2,3-diol; 2-Hydroxyglutaryl-CoA; (R)-3-Hydroxybutanoyl-CoA; (R)-3-((R)-3-Hydroxybutanoyloxy)butanoate; (S)-2-Acetolactate; 1-Butanol; Poly-beta-hydroxybutyrate; 3-Butynoate; 3-Butyn-1-al; 3-Butyn-1-ol; 4-Hydroxybutyryl-CoA; Methyl acetate; meso-2,3-Butanediol; Propane; Butane

[Related pathways]
Glycolysis / Gluconeogenesis; Citrate cycle (TCA cycle); Alanine, aspartate and glutamate metabolism; Arginine and proline metabolism; Pyruvate metabolism; Vitamin B6 metabolism
